AMP biosynthesis via salvage pathway in Algoriphagus chordae

Class: Purine metabolism. Proteins placed by automatic annotation (unreviewed entries).

Sub-pathway: AMP from ADP
Step 1 of 1: adenylate kinase (EC 2.7.4.3). Genes: adk (LV85_01730, A0A2W7SRR2)
  AMP + ATP = 2 ADP [RHEA:12973]
